L-isoleucine biosynthesis in Candidatus Kryptobacter tengchongensis

Class: Amino-acid biosynthesis. Proteins placed by automatic annotation (unreviewed entries).

Sub-pathway: L-isoleucine from 2-oxobutanoate
Step 1 of 4: acetolactate synthase (EC 2.2.1.6). Genes: JGI24_01221 (A0A656D1Q0), JGI24_01222 (A0A656D8H1)
  2 pyruvate + H(+) = (2S)-2-acetolactate + CO2 [RHEA:25249]
Step 4 of 4: branched-chain-amino-acid transaminase (EC 2.6.1.42). Genes: ilvE (JGI24_00346, A0A656D4L5)
  L-valine + 2-oxoglutarate = 3-methyl-2-oxobutanoate + L-glutamate [RHEA:24813]
  L-leucine + 2-oxoglutarate = 4-methyl-2-oxopentanoate + L-glutamate [RHEA:18321]
  L-isoleucine + 2-oxoglutarate = (S)-3-methyl-2-oxopentanoate + L-glutamate [RHEA:24801]
